# Cellular respiration > oxidative phosphorylation > NADH dehydrogenase complex > non-core modules > alpha subcomplex > component NDUFA3

Organism: Oryza alta
Source: MapMan bin assignment (PLAZA 5.0)

Genes assigned to this bin (2):
- GWHGAZTO004627
- GWHGAZTO035972

Identifier: 2.4.1.4.1.3
Parent bin: Cellular respiration > oxidative phosphorylation > NADH dehydrogenase complex > non-core modules > alpha subcomplex
